Signaling by Nuclear Receptors

Organism: Dictyostelium discoideum
Source: Reactome R-DDI-9006931

Inferred computationally, by protein orthology, from the curated human pathway; names of forms and residue numbers follow that pathway's proteins.

References, PMID: 8733009, 27729652, 28527568, 20006655, 24284822, 23810978, 27288742

Parent pathway: Signaling Pathways
Contains the pathways:
- Signaling by Retinoic Acid
- ESR-mediated signaling

Genes (sub-pathways included) (67): DDB_G0268042, DDB_G0268562, DDB_G0273855, DDB_G0279491, DDB_G0279699, DDB_G0280437, DDB_G0283157, DDB_G0283943, DDB_G0284919, DDB_G0286575, DDB_G0287151, DDB_G0288521, DDB_G0288795, DDB_G0288917, DDB_G0290535, DDB_G0290537, DDB_G0293064, DDB_G0293604, DDB_G0293786, adh5, alrA, alrB, alrC, cycK, ddx17, gcn5, glkA, gtaT, gtf2a1, gtf2a2, gtf2f1, gtf2f2, hspD, hydA, pdkA, pkbA, polr2a, polr2b, polr2c, polr2d, polr2e, polr2f, polr2g, polr2h, polr2j, polr2k, polr2l, prmt1, rasB, rasC, rasD, rasG, rasS, rasU, rasV, rasW, rasX, rasY, rasZ, redB, rpb9, rsmA, rsmB, sgkA, sgkB, sgkC, tbpA